alpha-Linolenic acid metabolism in unclassified Bacteroidales [Alistipes] sp. CAG:514 (metagenomic species pangenome msp_0304)
Subsystem of Gut microbiome atlas model msp_0304, a genome-scale metabolic model of unclassified Bacteroidales [Alistipes] sp. CAG:514 (metagenomic species pangenome msp_0304). It holds 3 reactions.
The model file names no subsystems; reactions are grouped by the subsystem or pathway that their identifiers have in BiGG, VMH, KEGG or MetaCyc, so a group may be only a fragment of its pathway.

reaction | equation | compartment | EC | gene rule | PMID
rxn07679 | H2O + trans-2-Enoyl-OPC8-CoA -> 3-Hydroxy-OPC8-CoA | cytosol | 4.2.1.17, 4.2.1.74 | - | -
rxn07683 | H2O + trans-2-Enoyl-OPC6-CoA -> 3-Hydroxy-OPC6-CoA | cytosol | 4.2.1.17, 4.2.1.74 | - | -
rxn07687 | H2O + trans-2-Enoyl-OPC4-CoA -> 3-Hydroxy-OPC4-CoA | cytosol | 4.2.1.17, 4.2.1.74 | - | -